Pathway: Thiamine metabolism - Nocardioides aromaticivorans
KEGG pathway naro00730
Organism: Nocardioides aromaticivorans (Prokaryotes > Bacteria > Actinomycetota > Nocardioides)
Derived from the reference map by orthology, which does not show that the pathway is active here.
Class: Metabolism > Metabolism of cofactors and vitamins

Thiamine biosynthesis, prokaryotes, AIR (+ DXP/glycine) => TMP/TPP (module M00895, partly present):
1) Sulfur-carrier protein => Adenylyl-[sulfur-carrier protein]. Reaction R07459. No gene is listed for this step.
2) Adenylyl-[sulfur-carrier protein] => Thiocarboxy-[sulfur-carrier protein]. Reaction R07461. No gene is listed for this step.
3) New starting compound: Glycine => Iminoglycine. Glycine + Oxygen <=> Iminoglycine + Hydrogen peroxide (R07463, EC 1.4.3.19). Catalysed by glycine oxidase: CFH99_19860.
4) 1-Deoxy-D-xylulose 5-phosphate + Iminoglycine + Thiocarboxy-[sulfur-carrier protein] => 2-[(2R,5Z)-2-Carboxy-4-methylthiazol-5(2H)-ylidene]ethyl phosphate. 1-Deoxy-D-xylulose 5-phosphate + Iminoglycine + Thiocarboxy-[sulfur-carrier protein] <=> 2-[(2R,5Z)-2-Carboxy-4-methylthiazol-5(2H)-ylidene]ethyl phosphate + Sulfur-carrier protein + 2 H2O (R10247, EC 2.8.1.10). Catalysed by thiazole synthase: CFH99_19850.
5) 2-[(2R,5Z)-2-Carboxy-4-methylthiazol-5(2H)-ylidene]ethyl phosphate => 2-(2-Carboxy-4-methylthiazol-5-yl)ethyl phosphate. Reaction R09977. No gene is listed for this step.
6) New starting compound: Aminoimidazole ribotide => 4-Amino-2-methyl-5-(phosphooxymethyl)pyrimidine. Aminoimidazole ribotide + S-Adenosyl-L-methionine <=> 4-Amino-2-methyl-5-(phosphooxymethyl)pyrimidine + 5'-Deoxyadenosine + L-Methionine + Formate + CO (R03472, EC 4.1.99.17). Catalysed by phosphomethylpyrimidine synthase: CFH99_19835.
7) 4-Amino-2-methyl-5-(phosphooxymethyl)pyrimidine => 4-Amino-5-hydroxymethyl-2-methylpyrimidine diphosphate. ATP + 4-Amino-2-methyl-5-(phosphooxymethyl)pyrimidine <=> ADP + 4-Amino-5-hydroxymethyl-2-methylpyrimidine diphosphate (R04509, EC 2.7.4.7). Catalysed by hydroxymethylpyrimidine/phosphomethylpyrimidine kinase: CFH99_19840.
8) 4-Amino-5-hydroxymethyl-2-methylpyrimidine diphosphate + 2-(2-Carboxy-4-methylthiazol-5-yl)ethyl phosphate => Thiamin monophosphate. 4-Amino-5-hydroxymethyl-2-methylpyrimidine diphosphate + 2-(2-Carboxy-4-methylthiazol-5-yl)ethyl phosphate <=> Thiamin monophosphate + Diphosphate + CO2 (R10712, EC 2.5.1.3). Catalysed by thiamine-phosphate pyrophosphorylase: CFH99_19845, thiE (CFH99_19865).
9) Thiamin monophosphate => Thiamin diphosphate. ATP + Thiamin monophosphate <=> ADP + Thiamin diphosphate (R00617, EC 2.7.4.16). Catalysed by thiamine-monophosphate kinase: CFH99_17240.

Thiamine salvage pathway, HMP/HET => TMP (module M00899, partly present):
1) 5-(2-Hydroxyethyl)-4-methylthiazole => 4-Methyl-5-(2-phosphooxyethyl)thiazole. Reaction R04448. No gene is listed for this step.
2) New starting compound: 4-Amino-5-hydroxymethyl-2-methylpyrimidine => 4-Amino-2-methyl-5-(phosphooxymethyl)pyrimidine. ATP + 4-Amino-5-hydroxymethyl-2-methylpyrimidine <=> ADP + 4-Amino-2-methyl-5-(phosphooxymethyl)pyrimidine (R03471, EC 2.7.1.49). Catalysed by hydroxymethylpyrimidine/phosphomethylpyrimidine kinase: CFH99_19840.
3) 4-Amino-2-methyl-5-(phosphooxymethyl)pyrimidine => 4-Amino-5-hydroxymethyl-2-methylpyrimidine diphosphate. Reaction R04509 (CFH99_19840), as in step 7 of module M00895.
4) 4-Amino-5-hydroxymethyl-2-methylpyrimidine diphosphate + 4-Methyl-5-(2-phosphooxyethyl)thiazole => Thiamin monophosphate. 4-Amino-5-hydroxymethyl-2-methylpyrimidine diphosphate + 4-Methyl-5-(2-phosphooxyethyl)thiazole <=> Diphosphate + Thiamin monophosphate (R03223, EC 2.5.1.3). Catalysed by thiamine-phosphate pyrophosphorylase: CFH99_19845, thiE.

Further reactions:
  Thiamin monophosphate => Thiamine. Thiamin monophosphate + H2O <=> Thiamine + Orthophosphate (R02135, EC 3.1.3.100). Catalysed by ribosome biogenesis GTPase / thiamine phosphate phosphatase: rsgA (CFH99_09525).
  Thiamin diphosphate => Thiamin monophosphate. Thiamin diphosphate + H2O <=> Thiamin monophosphate + Orthophosphate (R00615, EC 3.6.1.-). Catalysed by ribosome biogenesis GTPase / thiamine phosphate phosphatase: rsgA.
  Thiamin diphosphate => Thiamin triphosphate. Thiamin diphosphate + ADP <=> Thiamin triphosphate + AMP (R11319, EC 2.7.4.3). Catalysed by adenylate kinase: CFH99_06525, CFH99_22270.
  D-Glyceraldehyde 3-phosphate + Pyruvate => 1-Deoxy-D-xylulose 5-phosphate. Pyruvate + D-Glyceraldehyde 3-phosphate <=> 1-Deoxy-D-xylulose 5-phosphate + CO2 (R05636, EC 2.2.1.7). Catalysed by 1-deoxy-D-xylulose-5-phosphate synthase: dxs (CFH99_11410).
  [Enzyme]-cysteine + L-Cysteine => [Enzyme]-S-sulfanylcysteine. [Enzyme]-cysteine + L-Cysteine <=> [Enzyme]-S-sulfanylcysteine + L-Alanine (R07460, EC 2.8.1.7). Catalysed by cysteine desulfurase: CFH99_10310, CFH99_17925.
